One subsystem of KBase model GCF_000972765.1, a genome-scale metabolic model of Verrucomicrobia bacterium IMCC26134: 45 reactions and 37 genes.
The model file names no subsystems; reactions are grouped by the subsystem or pathway that their identifiers have in BiGG, VMH, KEGG or MetaCyc, so a group may be only a fragment of its pathway.

- ATP + AMP + H+ <=> 2 ADP in the cytosol. ATP:AMP phosphotransferase (EC 2.7.4.3), encoded by IMCC26134_RS12610.
- H2O + AMP <=> ribose-5-phosphate + Adenine in the cytosol. AMP phosphoribohydrolase (EC 3.2.2.4), encoded by IMCC26134_RS08785.
- H2O + H+ + Adenine => NH3 + HYXN in the cytosol. Adenine aminohydrolase (EC 3.5.4.2), encoded by IMCC26134_RS04170.
- PRPP + HYXN => PPi + H+ + IMP in the cytosol. IMP:diphosphate phospho-D-ribosyltransferase (EC 2.4.2.8), encoded by IMCC26134_RS05615.
- GTP + L-Aspartate + IMP => Phosphate + GDP + 2 H+ + Adenylosuccinate in the cytosol. IMP:L-aspartate ligase (GDP-forming) (EC 6.3.4.4), encoded by IMCC26134_RS10075.
- Adenylosuccinate <=> AMP + Fumarate in the cytosol. N6-(1,2-dicarboxyethyl)AMP AMP-lyase (fumarate-forming) (EC 4.3.2.2), encoded by IMCC26134_RS14505.
- SAICAR <=> H+ + Fumarate + AICAR in the cytosol. 1-(5'-Phosphoribosyl)-5-amino-4-(N-succinocarboxamide)-imidazole AMP-lyase (EC 4.3.2.2), encoded by IMCC26134_RS14505.
- 10-Formyltetrahydrofolate + AICAR <=> Tetrahydrofolate + FAICAR in the cytosol. 10-Formyltetrahydrofolate:5'-phosphoribosyl-5-amino-4-imidazolecarboxamide formyltransferase (EC 2.1.2.3), encoded by IMCC26134_RS04720.
- 10-Formyltetrahydrofolate + GAR <=> H+ + Tetrahydrofolate + N-Formyl-GAR in the cytosol. 10-Formyltetrahydrofolate:5'-phosphoribosylglycinamide formyltransferase (EC 2.1.2.2), encoded by IMCC26134_RS00270.
- H2O + ATP + L-Glutamine + N-Formyl-GAR => ADP + Phosphate + L-Glutamate + H+ + 5'-Phosphoribosylformylglycinamidine in the cytosol. 5'-Phosphoribosylformylglycinamide:L-glutamine amido-ligase (ADP-forming) (EC 6.3.5.3), encoded by IMCC26134_RS06455.
- ATP + 5'-Phosphoribosylformylglycinamidine <=> ADP + Phosphate + H+ + AIR in the cytosol. 2-(Formamido)-N1-(5-phosphoribosyl)acetamidine cyclo-ligase (ADP-forming) (EC 6.3.3.1), encoded by IMCC26134_RS06465.
- H2O + IMP <=> FAICAR in the cytosol. IMP 1,2-hydrolase (decyclizing) (EC 2.1.2.3, 3.5.4.10), encoded by IMCC26134_RS04720.
- H2O + IMP => Phosphate + Inosine in the cytosol. Inosine 5'-monophosphate phosphohydrolase (EC 3.1.3.5, 3.1.3.99), encoded by IMCC26134_RS05355.
- H2O + NAD + IMP <=> NADH + H+ + XMP in the cytosol. IMP:NAD+ oxidoreductase (EC 1.1.1.205), encoded by IMCC26134_RS10065.
- H2O + ATP + L-Glutamine + XMP => PPi + AMP + L-Glutamate + 3 H+ + GMP in the cytosol. Xanthosine-5'-phosphate:L-glutamine amido-ligase (AMP-forming) (EC 6.3.5.2), encoded by IMCC26134_RS12990.
- H2O + GMP => Phosphate + Guanosine in the cytosol. Guanosine 5'-monophosphate phosphohydrolase (EC 3.1.3.5), encoded by IMCC26134_RS05355.
- ATP + H+ + GMP <=> ADP + GDP in the cytosol. ATP:GMP phosphotransferase (EC 2.7.4.8), encoded by IMCC26134_RS13450.
- H2O + XMP => Phosphate + Xanthosine in the cytosol. Xanthosine 5'-phosphate phosphohydrolase (EC 3.1.3.5), encoded by IMCC26134_RS05355.
- PRPP + Adenine => PPi + AMP + H+ in the cytosol. AMP:diphosphate phospho-D-ribosyltransferase (EC 2.4.2.7, 2.4.2.8), encoded by IMCC26134_RS01710.
- H+ + 5'-Phosphoribosyl-4-carboxy-5-aminoimidazole => CO2 + AIR in the cytosol. 1-(5-Phospho-D-ribosyl)-5-amino-4-imidazolecarboxylate carboxy-lyase (EC 4.1.1.21), encoded by (IMCC26134_RS00345 and IMCC26134_RS00350) or IMCC26134_RS00350 or IMCC26134_RS00345.
- H2O + dGMP => Phosphate + Deoxyguanosine in the cytosol. 2'-Deoxyguanosine 5'-monophosphate phosphohydrolase (EC 3.1.3.5), encoded by IMCC26134_RS05355.
- 5-Hydroxy-2-oxo-4-ureido-2,5-dihydro-1H-imidazole-5-carboxylate => CO2 + (R)-Allantoin in the cytosol. rxn04457, no gene assigned.
- H2O + L-Glutamine + PRPP => PPi + L-Glutamate + H+ + 5-Phosphoribosylamine in the cytosol. 5-phosphoribosylamine:diphosphate phospho-alpha-D-ribosyltransferase (glutamate-amidating) (EC 2.4.2.14), encoded by IMCC26134_RS06460.
- ATP + Glycine + 5-Phosphoribosylamine => ADP + Phosphate + H+ + GAR in the cytosol. 5-Phospho-D-ribosylamine:glycine ligase (ADP-forming) (EC 6.3.4.13), encoded by IMCC26134_RS09745.
- ATP + GDP <=> ADP + GTP in the cytosol. ATP:GDP phosphotransferase (EC 2.7.4.6), encoded by IMCC26134_RS08125.
- H2O + AMP => Phosphate + Adenosine in the cytosol. Adenosine 5'-monophosphate phosphohydrolase (EC 3.1.3.5), encoded by IMCC26134_RS05355.
- H2O + H+ + Adenosine => NH3 + Inosine in the cytosol. Adenosine aminohydrolase (EC 3.5.4.4), encoded by IMCC26134_RS08795.
- H2O + AppppA => 2 ADP in the cytosol. P1,P4-bis(5'-adenosyl)-tetraphosphate nucleotidebisphosphohydrolase (EC 3.6.1.41), encoded by IMCC26134_RS07650.
- ATP + H+ + dGMP <=> ADP + dGDP in the cytosol. ATP:(d)GMP phosphotransferase (EC 2.7.4.12, 2.7.4.8), encoded by IMCC26134_RS13450.
- ATP + dGDP <=> ADP + dGTP in the cytosol. ATP:dGDP phosphotransferase (EC 2.7.4.6), encoded by IMCC26134_RS08125.
- PRPP + Guanine => PPi + H+ + GMP in the cytosol. GMP:diphosphate 5-phospho-alpha-D-ribosyltransferase (EC 2.4.2.22, 2.4.2.7, 2.4.2.8), encoded by IMCC26134_RS05615.
- ATP + L-Aspartate + 5'-Phosphoribosyl-4-carboxy-5-aminoimidazole => ADP + Phosphate + H+ + SAICAR in the cytosol. 1-(5-Phosphoribosyl)-5-amino-4-carboxyimidazole:L-aspartate ligase (ADP-forming) (EC 6.3.2.6), encoded by IMCC26134_RS00325.
- PRPP + XAN => PPi + H+ + XMP in the cytosol. XMP:pyrophosphate phosphoribosyltransferase (EC 2.4.2.22, 2.4.2.8), encoded by IMCC26134_RS05615.
- ATP + IDP <=> ADP + ITP in the cytosol. ATP:IDP phosphotransferase (EC 2.7.4.6), encoded by IMCC26134_RS08125.
- H2O + ADPribose => AMP + 2 H+ + ribose-5-phosphate in the cytosol. ADPribose ribophosphohydrolase (EC 3.6.1.-, 3.6.1.13, 3.6.1.21), encoded by IMCC26134_RS11255.
- ADP + trdrd => H2O + dADP + trdox in the cytosol. 2'-Deoxyadenosine 5'-diphosphate:oxidized-thioredoxin 2'-oxidoreductase (EC 1.17.4.1), encoded by IMCC26134_RS02750 or IMCC26134_RS02745.
- ATP + H+ + dAMP <=> ADP + dADP in the cytosol. ATP:dAMP phosphotransferase (EC 2.7.4.11, 2.7.4.3), encoded by IMCC26134_RS12610.
- ATP + dADP <=> ADP + dATP in the cytosol. ATP:dADP phosphotransferase (EC 2.7.4.6), encoded by IMCC26134_RS08125.
- ATP + Sulfate <=> PPi + APS in the cytosol. ATP:sulfate adenylyltransferase (EC 2.7.7.4), encoded by IMCC26134_RS10385 or IMCC26134_RS10380.
- ATP + APS <=> ADP + 3-phosphoadenylylsulfate + H+ in the cytosol. ATP:adenylylsulfate 3'-phosphotransferase (EC 2.7.1.25), encoded by IMCC26134_RS10390.
- ATP => PPi + H+ + cAMP in the cytosol. ATP diphosphate-lyase (cyclizing; 3',5'-cyclic-AMP-forming) (EC 4.6.1.1), encoded by (IMCC26134_RS15365 and IMCC26134_RS06265) or (IMCC26134_RS15365 and IMCC26134_RS06265).
- H2O + 2 H+ + Urea => CO2 + 2 NH3 in the cytosol. Urea amidohydrolase (EC 3.5.1.5), encoded by (IMCC26134_RS00885 and IMCC26134_RS00890 and IMCC26134_RS00880) or (IMCC26134_RS00710 and IMCC26134_RS00705 and IMCC26134_RS00715).
- H2O + dAMP => Phosphate + Deoxyadenosine in the cytosol. 2'-Deoxyadenosine 5'-monophosphate phosphohydrolase (EC 3.1.3.5), encoded by IMCC26134_RS05355.
- H2O + H+ + Deoxyadenosine => NH3 + Deoxyinosine in the cytosol. Deoxyadenosine aminohydrolase (EC 3.5.4.4), encoded by IMCC26134_RS08795.
- GDP + trdrd => H2O + dGDP + trdox in the cytosol. 2'-Deoxyguanosine 5'-diphosphate:oxidized-thioredoxin 2'-oxidoreductase (EC 1.17.4.1), encoded by IMCC26134_RS02750 or IMCC26134_RS02745.

Genes: IMCC26134_RS05615, IMCC26134_RS14505, IMCC26134_RS10390, IMCC26134_RS12610, IMCC26134_RS04170, IMCC26134_RS05355, IMCC26134_RS08785, IMCC26134_RS00345, IMCC26134_RS00350, IMCC26134_RS12990, IMCC26134_RS01710, IMCC26134_RS06460, IMCC26134_RS08125, IMCC26134_RS10075, IMCC26134_RS07650, IMCC26134_RS13450, IMCC26134_RS00325, IMCC26134_RS04720, IMCC26134_RS11255, IMCC26134_RS09745, IMCC26134_RS02750, IMCC26134_RS02745, IMCC26134_RS10385, IMCC26134_RS10380, IMCC26134_RS15365, IMCC26134_RS06265, IMCC26134_RS00885, IMCC26134_RS00890, IMCC26134_RS00880, IMCC26134_RS00710, IMCC26134_RS00705, IMCC26134_RS00715, IMCC26134_RS06465, IMCC26134_RS10065, IMCC26134_RS06455, IMCC26134_RS00270, IMCC26134_RS08795

Subsystem: Purine metabolism